Cell cycle - Cervus canadensis (wapiti)
KEGG pathway ccad04110
Organism: Cervus canadensis (wapiti) (Eukaryotes > Animals > Mammals > Artiodactyla)
The steps and any description are KEGG's general ones. This genome's genes are matched to them by orthology.
Class: Cellular Processes > Cell growth and death

Mitotic cell cycle progression is accomplished through a reproducible sequence of events, DNA replication (S phase) and mitosis (M phase) separated temporally by gaps known as G1 and G2 phases. Cyclin-dependent kinases (CDKs) are key regulatory enzymes, each consisting of a catalytic CDK subunit and an activating cyclin subunit. CDKs regulate the cell's progression through the phases of the cell cycle by modulating the activity of key substrates. Downstream targets of CDKs include transcription factor E2F and its regulator Rb. Precise activation and inactivation of CDKs at specific points in the cell cycle are required for orderly cell division. Cyclin-CDK inhibitors (CKIs), such as p16Ink4a, p15Ink4b, p27Kip1, and p21Cip1, are involved in the negative regulation of CDK activities, thus providing a pathway through which the cell cycle is negatively regulated. Eukaryotic cells respond to DNA damage by activating signaling pathways that promote cell cycle arrest and DNA repair. In response to DNA damage, the checkpoint kinase ATM phosphorylates and activates Chk2, which in turn directly phosphorylates and activates p53 tumor suppressor protein. p53 and its transcriptional targets play an important role in both G1 and G2 checkpoints. ATR-Chk1-mediated protein degradation of Cdc25A protein phosphatase is also a mechanism conferring intra-S-phase checkpoint activation.

Interactions and regulation (reference wiring, genes placed by orthology)
* Key: -> activation, -| inhibition, => induced expression, =| repressed expression, --- binding, -+- dissociation, ..> indirect effect, -/- lost interaction, ... state change.
* GSK3B -| CCND1/CCND2/CCND3 (phosphorylation)
* the complex of RBL1 + E2F4/E2F5 + TFDP1/TFDP2 =| MYC
* MYC -| ZBTB17
* ZBTB17 => CDKN2B
* CDKN2B -| the complex of CDK4/CDK6 + CCND1/CCND2/CCND3
* the complex of CDK4/CDK6 + CCND1/CCND2/CCND3 -| RBL1/RBL2; RB1 (phosphorylation)
* RBL1/RBL2 -+- the complex of TFDP1/TFDP2 + E2F4/E2F5
* RB1 -+- the complex of TFDP1/TFDP2 + E2F1/E2F2/E2F3
* the complex of TFDP1/TFDP2 + E2F1/E2F2/E2F3 => CCNE1/CCNE2
* the complex of SMAD4 + SMAD2/SMAD3 => CDKN2B; CDKN1A
* the complex of SMAD4 + SMAD2/SMAD3 =| MYC
* CDKN1A -| the complex of CDK4/CDK6 + CCND1/CCND2/CCND3; the complex of CDK2 + CCNE1/CCNE2; the complex of CDK2 + CCNA2/CCNA1
* the complex of CDK2 + CCNE1/CCNE2 -| CDKN1B/CDKN1C; RB1 (phosphorylation)
* CDKN1B/CDKN1C --- the complex of CDK4/CDK6 + CCND1/CCND2/CCND3
* CDKN1B/CDKN1C -| the complex of CDK2 + CCNA2/CCNA1
* the complex of CDK2 + CCNA2/CCNA1 -| RB1; E2F1/E2F2/E2F3; FZR1 (phosphorylation)
* TGFB1/TGFB2/TGFB3 -> SMAD2/SMAD3 (indirect effect)
* the complex of SKP1 group (SKP1, CUL1, RBX1, 122420769 [SKP1], 122450567 [SKP1], 122437764 [CUL1], 122426581 [RBX1], 122445122 [RBX1]) + SKP2 -| CDKN1B/CDKN1C; CDKN1A (ubiquitination)
* 122452871 [CDKN2A] -| 122427080 [MDM2]
* 122427080 [MDM2] -| RB1; TP53
* TP53 => CDKN1A; GADD45G/GADD45A/GADD45B; SFN
* GADD45G/GADD45A/GADD45B -> PCNA
* GADD45G/GADD45A/GADD45B -| CCNB1 group (CCNB1, CCNB2, CCNB3, 122434837 [CCNB1])
* PCNA -| the complex of CDK4/CDK6 + CCND1/CCND2/CCND3
* SFN -| CCNB1 group
* EP300/CREBBP -> TP53
* PRKDC -> TP53 (phosphorylation)
* ATM/ATR -> TP53; CHEK1/CHEK2 (phosphorylation)
* CHEK1/CHEK2 -> TP53 (phosphorylation)
* CHEK1/CHEK2 -| CDC25A; CDC25B/CDC25C (phosphorylation)
* CDC25A -> CDK4/CDK6; CDK2; CDK1 (dephosphorylation)
* CDC25B/CDC25C -> CDK1 (dephosphorylation)
* TTK -> MAD1L1 (phosphorylation)
* MAD1L1 -> MAD2L1/MAD2L2
* 122452871 [CDKN2A] -| the complex of CDK4/CDK6 + CCND1/CCND2/CCND3
* CDKN2C/122449984 [CDKN2C] -| the complex of CDK4/CDK6 + CCND1/CCND2/CCND3
* CDKN2D -| the complex of CDK4/CDK6 + CCND1/CCND2/CCND3
* BUB1 --- BUB3
* YWHAQ group (YWHAQ, YWHAB, YWHAZ, YWHAE, YWHAH, YWHAG, 122421214 [YWHAB_Q_Z], 122435407 [YWHAB_Q_Z], 122435408 [YWHAB_Q_Z], 122445227 [YWHAB_Q_Z], 122453072 [YWHAB_Q_Z], 122453073 [YWHAB_Q_Z], 122453084 [YWHAB_Q_Z], 122453085 [YWHAB_Q_Z], 122453372 [YWHAB_Q_Z], 122453373 [YWHAB_Q_Z]) --- CDC25B/CDC25C
* the complex of BUB1B + MAD2L1/MAD2L2 + BUB3 -| ANAPC1 group (ANAPC1, ANAPC2, CDC27, ANAPC4, ANAPC5, CDC16, ANAPC7, CDC23, ANAPC10, ANAPC11, CDC26, ANAPC13, ANAPC15, ANAPC16, 122442597 [APC13])
* the complex of CDC20 + ANAPC1 group -| PTTG1/122432455 [PTTG]/122444763 [PTTG] (ubiquitination)
* the complex of CDC20 + ANAPC1 group -> the complex of FZR1 + ANAPC1 group (indirect effect)
* PTTG1/122432455 [PTTG]/122444763 [PTTG] -| ESPL1
* ESPL1 -| the complex of SMC3 + STAG2/STAG1 + RAD21 + SMC1A
* the complex of CDK7/122440488 [CDK7] + CCNH -> CDK1; CDK2 (phosphorylation)
* the complex of CDK1 + CCNA2/CCNA1 phosphorylates RB1
* the complex of SKP1 group + SKP2 -| the complex of CDK2 + CCNE1/CCNE2 (ubiquitination)
* ABL1 --- RB1
* HDAC2/HDAC1/122450301 [HDAC1_2] --- RB1
* WEE2/WEE1 -| CDK1 (phosphorylation)
* PKMYT1 -| CDK1 (phosphorylation)
* the complex of FBXO5 + ANAPC1 group -| FZR1
* CDC14B/CDC14A -> the complex of FZR1 + ANAPC1 group (dephosphorylation)
* TP53 =| CDKN1A
* CDKN1A -| FBXO5 (indirect effect)

Genes
* RBL2 (122420237): retinoblastoma-like protein 2 [K16332]
* TGFB1 (122420314): transforming growth factor beta-1 proprotein [K13375]
* CDT1 (122420352): DNA replication factor Cdt1 [K10727]
* ORC6 (122420538): origin recognition complex subunit 6 isoform X1 [K02608]
* YWHAH (122420551): 14-3-3 protein eta [K16198]
* PPP2R1A (122420615): serine/threonine-protein phosphatase 2A 65 kDa regulatory subunit A alpha isoform isoform X1 [K03456]
* 122420769: S-phase kinase-associated protein 1-like [K03094]
* 122421214: 14-3-3 protein zeta/delta-like [K16197]
* CHEK2 (122421545): serine/threonine-protein kinase Chk2 isoform X1 [K06641; EC 2.7.11.1]
* CCNE1 (122421575): G1/S-specific cyclin-E1 isoform X1 [K06626]
* E2F4 (122421728): transcription factor E2F4 isoform X1 [K04682]
* CCNA2 (122422114): cyclin-A2 [K06627]
* PDS5A (122422207): sister chromatid cohesion protein PDS5 homolog A [K11267]
* ANAPC4 (122422244): anaphase-promoting complex subunit 4 [K03351]
* MAD2L1 (122422382): LOW QUALITY PROTEIN: mitotic spindle assembly checkpoint protein MAD2A [K02537]
* ORC3 (122422563): origin recognition complex subunit 3 isoform X1 [K02605]
* HDAC2 (122422660): histone deacetylase 2 [K06067; EC 3.5.1.98]
* TTK (122422769): dual specificity protein kinase TTK isoform X1 [K08866; EC 2.7.12.1]
* EP300 (122423237): histone acetyltransferase p300 isoform X1 [K04498; EC 2.3.1.48]
* 122423326: N-acetyltransferase [K11268; EC 2.3.1.-]
* RBX1 (122423474): E3 ubiquitin-protein ligase RBX1 isoform X1 [K03868; EC 2.3.2.32]
* DDX11 (122423564): ATP-dependent DNA helicase DDX11 [K11273; EC 5.6.2.7]
* ANAPC7 (122423691): anaphase-promoting complex subunit 7 isoform X1 [K03354]
* CDKN1B (122423697): cyclin-dependent kinase inhibitor 1B [K06624]
* MCM5 (122423764): DNA replication licensing factor MCM5 [K02209; EC 5.6.2.3]
* ANAPC5 (122423791): anaphase-promoting complex subunit 5 [K03352]
* CCND2 (122424006): G1/S-specific cyclin-D2 [K10151]
* CDC25A (122424249): M-phase inducer phosphatase 1 isoform X1 [K06645; EC 3.1.3.48]
* MCM2 (122424631): DNA replication licensing factor MCM2 [K02540; EC 5.6.2.3]
* SMAD4 (122425381): mothers against decapentaplegic homolog 4 [K04501]
* ESCO1 (122425470): N-acetyltransferase ESCO1 isoform X1 [K11268; EC 2.3.1.-]
* NDC80 (122425547): kinetochore protein NDC80 homolog [K11547]
* SMAD2 (122425874): mothers against decapentaplegic homolog 2 [K04500]
* HDAC1 (122426238): histone deacetylase 1 isoform X1 [K06067; EC 3.5.1.98]
* SFN (122426260): 14-3-3 protein sigma [K06644]
* E2F2 (122426579): transcription factor E2F2 [K09389]
* 122426581: E3 ubiquitin-protein ligase RBX1-like [K03868; EC 2.3.2.32]
* ORC2 (122426860): origin recognition complex subunit 2 isoform X1 [K02604]
* 122427080: E3 ubiquitin-protein ligase Mdm2 isoform X1 [K06643; EC 2.3.2.27]
* CDK4 (122427215): cyclin-dependent kinase 4 [K02089; EC 2.7.11.22]
* CDK2 (122427513): cyclin-dependent kinase 2 isoform X1 [K02206; EC 2.7.11.22]
* ESPL1 (122427561): separin isoform X1 [K02365; EC 3.4.22.49]
* PPP2R5D (122429142): serine/threonine-protein phosphatase 2A 56 kDa regulatory subunit delta isoform [K11584]
* CCND3 (122429373): G1/S-specific cyclin-D3 isoform X1 [K10152]
* E2F3 (122429389): transcription factor E2F3 isoform X1 [K06620]
* MAD2L1BP (122429444): MAD2L1-binding protein [K26093]
* MCM3 (122429651): DNA replication licensing factor MCM3 isoform X1 [K02541; EC 5.6.2.3]
* CDKN1A (122429747): cyclin-dependent kinase inhibitor 1 [K06625]
* 122430609: sororin [K17390]
* 122430610: sororin [K17390]
* CCND1 (122430666): G1/S-specific cyclin-D1 isoform X1 [K04503]
* CHEK1 (122430784): serine/threonine-protein kinase Chk1 isoform X1 [K02216; EC 2.7.11.1]
* CDKN1C (122431066): cyclin-dependent kinase inhibitor 1C isoform X1 [K09993]
* PPP2R5B (122431123): serine/threonine-protein phosphatase 2A 56 kDa regulatory subunit beta isoform [K11584]
* CDC14B (122431850): dual specificity protein phosphatase CDC14B isoform X1 [K06639; EC 3.1.3.16, 3.1.3.48]
* CDC26 (122431915): anaphase-promoting complex subunit CDC26 isoform X1 [K03359]
* GADD45G (122432031): growth arrest and DNA damage-inducible protein GADD45 gamma [K04402]
* 122432455: securin [K06635]
* PPP2CB (122432467): serine/threonine-protein phosphatase 2A catalytic subunit beta isoform isoform X1 [K04382; EC 3.1.3.16]
* CREBBP (122432734): CREB-binding protein [K04498; EC 2.3.1.48]
* MCM7 (122432807): DNA replication licensing factor MCM7 isoform X1 [K02210; EC 5.6.2.3]
* YWHAG (122433054): 14-3-3 protein gamma [K16198]
* PKMYT1 (122433204): membrane-associated tyrosine- and threonine-specific cdc2-inhibitory kinase isoform X1 [K06633; EC 2.7.11.1]
* MAD1L1 (122433378): mitotic spindle assembly checkpoint protein MAD1 isoform X1 [K06679]
* FBXO5 (122434174): F-box only protein 5 isoform X1 [K10292]
* SMC1A (122434297): structural maintenance of chromosomes protein 1A isoform X1 [K06636]
* STAG2 (122434376): cohesin subunit SA-2 isoform X1 [K06671]
* 122434837: G2/mitotic-specific cyclin-B1-like [K05868]
* CCNB3 (122435261): LOW QUALITY PROTEIN: G2/mitotic-specific cyclin-B3 [K21771]
* 122435407: 14-3-3 protein theta-like [K16197]
* 122435408: 14-3-3 protein theta-like [K16197]
* ATRX (122435409): transcriptional regulator ATRX isoform X1 [K10779]
* 122435910: serine/threonine-protein phosphatase 2A 65 kDa regulatory subunit A alpha isoform-like [K03456]
* CDC14A (122436637): dual specificity protein phosphatase CDC14A isoform X1 [K06639; EC 3.1.3.16, 3.1.3.48]
* CDC7 (122436702): cell division cycle 7-related protein kinase [K02214; EC 2.7.11.1]
* GADD45A (122436847): growth arrest and DNA damage-inducible protein GADD45 alpha [K04402]
* ORC1 (122436972): origin recognition complex subunit 1 isoform X1 [K02603]
* CDKN2C (122436995): cyclin-dependent kinase 4 inhibitor C [K06622]
* CDC20 (122437099): cell division cycle protein 20 homolog [K03363]
* 122437764: cullin-1-like [K03347]
* WEE2 (122437830): wee1-like protein kinase 2 [K06632; EC 2.7.11.1]
* CDK6 (122438094): cyclin-dependent kinase 6 [K02091; EC 2.7.11.22]
* DBF4 (122438217): protein DBF4 homolog A isoform X1 [K06629]
* ORC5 (122438291): origin recognition complex subunit 5 isoform X1 [K02607]
* ANAPC11 (122438561): anaphase-promoting complex subunit 11 [K03358]
* CUL1 (122438828): cullin-1 [K03347]
* CCNH (122439555): cyclin-H isoform X1 [K06634]
* PTTG1 (122439607): securin isoform X1 [K06635]
* CDC25C (122439872): M-phase inducer phosphatase 3 isoform X1 [K05867; EC 3.1.3.48]
* CDC23 (122439879): cell division cycle protein 23 homolog isoform X1 [K03355]
* PPP2CA (122439917): serine/threonine-protein phosphatase 2A catalytic subunit alpha isoform [K04382; EC 3.1.3.16]
* SKP1 (122439920): S-phase kinase-associated protein 1 [K03094]
* CDC27 (122439971): cell division cycle protein 27 homolog isoform X1 [K03350]
* GADD45B (122440181): growth arrest and DNA damage-inducible protein GADD45 beta [K04402]
* FZR1 (122440197): fizzy-related protein homolog isoform X1 [K03364]
* CDKN2D (122440415): cyclin-dependent kinase 4 inhibitor D [K06623]
* DBF4B (122440422): protein DBF4 homolog B isoform X1 [K06629]
* 122440488: LOW QUALITY PROTEIN: cyclin-dependent kinase 7-like [K02202; EC 2.7.11.22, 2.7.11.23]
* MAU2 (122440791): MAU2 chromatid cohesion factor homolog isoform X1 [K11266]
* ANAPC1 (122441326): anaphase-promoting complex subunit 1 isoform X1 [K03348]
* BUB1 (122441337): mitotic checkpoint serine/threonine-protein kinase BUB1 isoform X1 [K02178; EC 2.7.11.1]
* YWHAQ (122442084): 14-3-3 protein theta [K16197]
* ABL1 (122442277): tyrosine-protein kinase ABL1 isoform X1 [K06619; EC 2.7.10.2]
* ANAPC2 (122442397): anaphase-promoting complex subunit 2 isoform X1 [K03349]
* 122442597: anaphase-promoting complex subunit 13-like [K12456]
* SMAD3 (122443073): mothers against decapentaplegic homolog 3 [K23605]
* BUB1B (122443380): mitotic checkpoint serine/threonine-protein kinase BUB1 beta [K06637; EC 2.7.11.1]
* KNL1 (122443397): LOW QUALITY PROTEIN: kinetochore scaffold 1 [K11542]
* CCNB2 (122443546): G2/mitotic-specific cyclin-B2 isoform X1 [K21770]
* PPP2R5E (122443734): serine/threonine-protein phosphatase 2A 56 kDa regulatory subunit epsilon isoform isoform X1 [K11584]
* TGFB3 (122443885): transforming growth factor beta-3 proprotein [K13377]
* 122444763: securin [K06635]
* 122445122: E3 ubiquitin-protein ligase RBX1-like [K03868; EC 2.3.2.32]
* 122445227: 14-3-3 protein theta-like [K16197]
* ATR (122445242): serine/threonine-protein kinase ATR isoform X1 [K06640; EC 2.7.11.1]
* TFDP2 (122445248): transcription factor Dp-2 isoform X1 [K09392]
* STAG1 (122445293): cohesin subunit SA-1 [K06671]
* ANAPC13 (122445308): anaphase-promoting complex subunit 13 [K12456]
* AURKB (122445483): aurora kinase B isoform X1 [K11479; EC 2.7.11.1]
* SGO1 (122445532): shugoshin 1 [K11580]
* GSK3B (122445589): glycogen synthase kinase-3 beta isoform X1 [K03083; EC 2.7.11.26]
* TP53 (122445826): cellular tumor antigen P53 [K04451]
* SMC3 (122446145): structural maintenance of chromosomes protein 3 [K06669]
* BUB3 (122446172): mitotic checkpoint protein BUB3 isoform X1 [K02180]
* WAPL (122446253): wings apart-like protein homolog isoform X1 [K25163]
* ANAPC16 (122446428): anaphase-promoting complex subunit 16 [K25229]
* CDK1 (122446536): cyclin-dependent kinase 1 [K02087; EC 2.7.11.22, 2.7.11.23]
* PDS5B (122447093): sister chromatid cohesion protein PDS5 homolog B isoform X1 [K11267]
* 122447102: MAD2L1-binding protein [K26093]
* CDC16 (122447133): cell division cycle protein 16 homolog [K03353]
* TFDP1 (122447349): transcription factor Dp-1 isoform X1 [K04683]
* CCNA1 (122447376): cyclin-A1 [K06627]
* RB1 (122447603): retinoblastoma-associated protein isoform X1 [K06618]
* YWHAE (122447849): 14-3-3 protein epsilon isoform X1 [K06630]
* RBL1 (122447910): retinoblastoma-like protein 1 isoform X1 [K04681]
* YWHAB (122447948): 14-3-3 protein beta/alpha [K16197]
* E2F1 (122448331): transcription factor E2F1 [K17454]
* CDC25B (122448466): M-phase inducer phosphatase 2 isoform X1 [K05866; EC 3.1.3.48]
* PCNA (122448831): proliferating cell nuclear antigen [K04802]
* ANAPC15 (122449551): anaphase-promoting complex subunit 15 isoform X1 [K25228]
* 122449984: cyclin-dependent kinase inhibitor 2C [K06622]
* WEE1 (122450029): wee1-like protein kinase isoform X1 [K06632; EC 2.7.11.1]
* 122450301: LOW QUALITY PROTEIN: histone deacetylase 1-like [K06067; EC 3.5.1.98]
* PPP2R1B (122450320): serine/threonine-protein phosphatase 2A 65 kDa regulatory subunit A beta isoform isoform X1 [K03456]
* 122450567: S-phase kinase-associated protein 1-like [K03094]
* ATM (122450584): serine-protein kinase ATM isoform X1 [K04728; EC 2.7.11.1]
* PRKDC (122450836): DNA-dependent protein kinase catalytic subunit isoform X1 [K06642; EC 2.7.11.1]
* MCM4 (122450837): DNA replication licensing factor MCM4 [K02212; EC 5.6.2.3]
* YWHAZ (122450884): 14-3-3 protein zeta/delta [K16197]
* CCNE2 (122450896): G1/S-specific cyclin-E2 isoform X1 [K06626]
* RAD21 (122450996): double-strand-break repair protein rad21 homolog [K06670]
* MTBP (122451018): mdm2-binding protein [K26116]
* E2F5 (122451088): transcription factor E2F5 [K04682]
* MYC (122451212): myc proto-oncogene protein [K04377]
* MAD2L2 (122451966): mitotic spindle assembly checkpoint protein MAD2B [K13728]
* ANAPC10 (122452027): anaphase-promoting complex subunit 10 isoform X1 [K03357]
* ZBTB17 (122452357): zinc finger and BTB domain-containing protein 17 isoform X1 [K10500]
* TGFB2 (122452400): transforming growth factor beta-2 proprotein isoform X1 [K13376]
* PPP2R5A (122452515): serine/threonine-protein phosphatase 2A 56 kDa regulatory subunit alpha isoform isoform X1 [K11584]
* 122452871: cyclin-dependent kinase inhibitor 2A [K06621]
* CDKN2B (122452872): cyclin-dependent kinase 4 inhibitor B [K04685]
* 122453072: 14-3-3 protein zeta/delta-like [K16197]
* 122453073: 14-3-3 protein beta/alpha-like [K16197]
* 122453084: 14-3-3 protein zeta/delta-like [K16197]
* 122453085: 14-3-3 protein beta/alpha-like [K16197]
* ESCO2 (122453244): N-acetyltransferase ESCO2 [K11268; EC 2.3.1.-]
* 122453372: 14-3-3 protein zeta/delta-like [K16197]
* 122453373: 14-3-3 protein beta/alpha-like [K16197]
* ORC4 (122453865): origin recognition complex subunit 4 isoform X1 [K02606]
* MCM6 (122454021): DNA replication licensing factor MCM6 [K02542; EC 5.6.2.3]
* CDK7 (122454254): cyclin-dependent kinase 7 isoform X1 [K02202; EC 2.7.11.22, 2.7.11.23]
* TRIP13 (122454263): pachytene checkpoint protein 2 homolog isoform X1 [K22399]
* SKP2 (122454407): S-phase kinase-associated protein 2 isoform X1 [K03875]
* NIPBL (122454474): nipped-B-like protein isoform X1 [K06672]
* CCNB1 (122454476): G2/mitotic-specific cyclin-B1 [K05868]
* PPP2R5C (122454737): serine/threonine-protein phosphatase 2A 56 kDa regulatory subunit gamma isoform isoform X1 [K11584]
* CDC45 (122454839): cell division control protein 45 homolog isoform X1 [K06628]
* TICRR (122455302): treslin [K26117]

Related pathways
* DNA replication; MAPK signaling pathway; Ubiquitin mediated proteolysis; Apoptosis
